# Coenzyme metabolism > iron-sulfur cluster assembly machinery > mitochondrial ISC system > transfer phase > scaffold protein (ISC-A)

Organism: Phyllostachys edulis
Source: MapMan bin assignment (PLAZA 5.0)

Genes assigned to this bin (3):
- PH02Gene19635
- PH02Gene27581
- PH02Gene28722

Identifier: 7.11.2.2.1
Parent bin: Coenzyme metabolism > iron-sulfur cluster assembly machinery > mitochondrial ISC system > transfer phase
